Organism: Zea mays
Source: MapMan bin assignment (PLAZA 5.0)

Component GET3 (2):
- LOC100191268 (P-loop containing nucleoside triphosphate hydrolase superfamily protein)
- LOC100193266 (uncharacterized LOC100193266)

Component GET1 (2):
- LOC100276891 (uncharacterized LOC100276891)
- Zm00001eb373950

GET4-GET5 scaffold subcomplex (3):
LOC100191361, LOC100276450, LOC100281442

MapMan bin: Protein translocation > endoplasmic reticulum > GET post-translational insertion system
Identifier: 23.3.2
Parent bin: Protein translocation > endoplasmic reticulum
Child terms with annotated genes: Protein translocation > endoplasmic reticulum > GET post-translational insertion system > component GET3 (2); Protein translocation > endoplasmic reticulum > GET post-translational insertion system > component GET1 (2); Protein translocation > endoplasmic reticulum > GET post-translational insertion system > GET4-GET5 scaffold subcomplex (3)
